Linoleic acid metabolism in Pseudoalteromonas sp. (strain SM9913)
Subsystem of Path2Models BMID000000141765, a genome-scale metabolic model of Pseudoalteromonas sp. (strain SM9913). It holds 2 reactions and 2 genes.
The model assigns no subsystems; reactions are grouped by the KEGG pathway of their KEGG reaction, so a group may be only a fragment of its pathway. Arrows are two-way because the pipeline did not curate directions.

1. Linoleoyl-CoA,hydrogen-donor:oxygen oxidoreductase (MNXR60361_i), EC 1.14.19.-, 1.14.19.3
   2 H2O + gamma-linolenate + an oxidized electron acceptor <=> AH2 + linoleate + dioxygen  (intracellular)
   Genes: MetaCyc_GH93_1749_MONOMER

2. Phosphatidylcholine 2-acylhydrolase (MNXR48787_i), EC 3.1.1.4
   linoleate + 1-acylglycerophosphocholine <=> a 1,2-diacyl-sn-glycero-3-phosphocholine + H2O  (intracellular)
   Genes: PSM_A0193